Organism: Hucho hucho. Proteins placed by automatic annotation (unreviewed entries).

Member: N-acylneuraminate cytidylyltransferase (EC 2.7.7.43). Genes: ENSHHUG00000007691.1 (A0A4W5KQE3), ENSHHUG00000016540.1 (A0A4W5LLP1), ENSHHUG00000020131.1 (A0A4W5M0T0), ENSHHUG00000051244.1 (A0A4W5RRN5)
  an N-acylneuraminate + CTP = a CMP-N-acyl-beta-neuraminate + diphosphate [RHEA:11344]

Pathway: N-acetylneuraminate metabolism (amino-sugar metabolism) in Hucho hucho.
